Purine metabolism - Comamonas sp. B21-038
KEGG pathway comb00230
Organism: Comamonas sp. B21-038 (Prokaryotes > Bacteria > Betaproteobacteria > Comamonas)
Genes are placed on KEGG's reference pathway by orthology. The organism may not use every step.
Only part of this genome's gene assignments is listed here.
Class: Metabolism > Nucleotide metabolism

## De novo purine biosynthesis, PRPP + glutamine => IMP (module M00048, complete in this genome)
1. 5-Phospho-alpha-D-ribose 1-diphosphate + L-Glutamine => 5-Phosphoribosylamine. 5-Phosphoribosylamine + Diphosphate + L-Glutamate <=> L-Glutamine + 5-Phospho-alpha-D-ribose 1-diphosphate + H2O (R01072, EC 2.4.2.14). Catalysed by amidophosphoribosyltransferase: purF (MJ205_06295).
2. 5-Phosphoribosylamine => 5'-Phosphoribosylglycinamide. ATP + 5-Phosphoribosylamine + Glycine <=> ADP + Orthophosphate + 5'-Phosphoribosylglycinamide (R04144, EC 6.3.4.13). Catalysed by phosphoribosylamine---glycine ligase: purD (MJ205_08550).
3. 5'-Phosphoribosylglycinamide => 5'-Phosphoribosyl-N-formylglycinamide. 10-Formyltetrahydrofolate + 5'-Phosphoribosylglycinamide <=> Tetrahydrofolate + 5'-Phosphoribosyl-N-formylglycinamide (R04325, EC 2.1.2.2). Catalysed by phosphoribosylglycinamide formyltransferase 1: purN (MJ205_01585).
4. 5'-Phosphoribosyl-N-formylglycinamide => 2-(Formamido)-N1-(5'-phosphoribosyl)acetamidine. ATP + 5'-Phosphoribosyl-N-formylglycinamide + L-Glutamine + H2O <=> ADP + Orthophosphate + 2-(Formamido)-N1-(5'-phosphoribosyl)acetamidine + L-Glutamate (R04463, EC 6.3.5.3). Catalysed by phosphoribosylformylglycinamidine synthase: purL (MJ205_12345).
5. 2-(Formamido)-N1-(5'-phosphoribosyl)acetamidine => Aminoimidazole ribotide. ATP + 2-(Formamido)-N1-(5'-phosphoribosyl)acetamidine <=> ADP + Orthophosphate + Aminoimidazole ribotide (R04208, EC 6.3.3.1). Catalysed by phosphoribosylformylglycinamidine cyclo-ligase: purM (MJ205_13840).
6. Aminoimidazole ribotide => 5-Carboxyamino-1-(5-phospho-D-ribosyl)imidazole. Reaction R07404.
7. 5-Carboxyamino-1-(5-phospho-D-ribosyl)imidazole <=> 1-(5-Phospho-D-ribosyl)-5-amino-4-imidazolecarboxylate (R07405, EC 5.4.99.18). Catalysed by 5-(carboxyamino)imidazole ribonucleotide mutase: purE (MJ205_18140).
8. 1-(5-Phospho-D-ribosyl)-5-amino-4-imidazolecarboxylate <=> 1-(5'-Phosphoribosyl)-5-amino-4-(N-succinocarboxamide)-imidazole. Reaction R04591.
9. 1-(5'-Phosphoribosyl)-5-amino-4-(N-succinocarboxamide)-imidazole <=> 1-(5'-Phosphoribosyl)-5-amino-4-imidazolecarboxamide. 1-(5'-Phosphoribosyl)-5-amino-4-(N-succinocarboxamide)-imidazole <=> Fumarate + 1-(5'-Phosphoribosyl)-5-amino-4-imidazolecarboxamide (R04559, EC 4.3.2.2). Catalysed by adenylosuccinate lyase: purB (MJ205_18640).
10. 1-(5'-Phosphoribosyl)-5-amino-4-imidazolecarboxamide => 1-(5'-Phosphoribosyl)-5-formamido-4-imidazolecarboxamide. 10-Formyltetrahydrofolate + 1-(5'-Phosphoribosyl)-5-amino-4-imidazolecarboxamide <=> Tetrahydrofolate + 1-(5'-Phosphoribosyl)-5-formamido-4-imidazolecarboxamide (R04560, EC 2.1.2.3). Catalysed by phosphoribosylaminoimidazolecarboxamide formyltransferase / IMP cyclohydrolase: purH (MJ205_15740).
11. 1-(5'-Phosphoribosyl)-5-formamido-4-imidazolecarboxamide <=> IMP. IMP + H2O <=> 1-(5'-Phosphoribosyl)-5-formamido-4-imidazolecarboxamide (R01127, EC 3.5.4.10). Catalysed by phosphoribosylaminoimidazolecarboxamide formyltransferase / IMP cyclohydrolase: purH.

## Guanine ribonucleotide biosynthesis, IMP => GDP,GTP (module M00050, partly present)
1. IMP => Xanthosine 5'-phosphate. IMP + NAD+ + H2O <=> Xanthosine 5'-phosphate + NADH + H+ (R01130, EC 1.1.1.205). Catalysed by IMP dehydrogenase: guaB (MJ205_06610).
2. Xanthosine 5'-phosphate => GMP. Reaction R01230 or R01231.
3. GMP <=> GDP. ATP + GMP <=> ADP + GDP (R00332, EC 2.7.4.8). Catalysed by guanylate kinase: gmk (MJ205_02750).
4. GDP <=> GTP. ATP + GDP <=> ADP + GTP (R00330, EC 2.7.4.6). Catalysed by nucleoside-diphosphate kinase: ndk (MJ205_10615).

## Guanine ribonucleotide degradation, GMP => Urate (module M00959, partly present)
1. GMP => Guanosine. GMP + H2O <=> Guanosine + Orthophosphate (R01227, EC 3.1.3.5). Catalysed by 5'-nucleotidase: MJ205_16290; 5'/3'-nucleotidase: surE (MJ205_10645).
2. Guanosine <=> Guanine. Reaction R02147.
3. Guanine => Xanthine. Guanine + H2O <=> Xanthine + Ammonia (R01676, EC 3.5.4.3). Catalysed by guanine deaminase: guaD (MJ205_14210).
4. Xanthine => Urate. Xanthine + NAD+ + H2O <=> Urate + NADH + H+ (R02103, EC 1.17.1.4). Catalysed by xanthine dehydrogenase YagS FAD-binding subunit: MJ205_11695.

## Adenine ribonucleotide biosynthesis, IMP => ADP,ATP (module M00049, partly present)
1. IMP => N6-(1,2-Dicarboxyethyl)-AMP. Reaction R01135.
2. N6-(1,2-Dicarboxyethyl)-AMP => AMP. N6-(1,2-Dicarboxyethyl)-AMP <=> Fumarate + AMP (R01083, EC 4.3.2.2). Catalysed by adenylosuccinate lyase: purB.
3. AMP <=> ADP. Reaction R00127 or R00333.
4. ADP <=> ATP. ATP + NDP <=> ADP + Nucleoside triphosphate (R00331, EC 2.7.4.6). Catalysed by nucleoside-diphosphate kinase: ndk.

## Further reactions
  IMP => Inosine. IMP + H2O <=> Inosine + Orthophosphate (R01126, EC 3.1.3.5). Catalysed by 5'-nucleotidase: MJ205_16290; 5'/3'-nucleotidase: surE.
  AMP => Adenosine. AMP + H2O <=> Adenosine + Orthophosphate (R00183, EC 3.1.3.5). Catalysed by 5'-nucleotidase: MJ205_16290; 5'/3'-nucleotidase: surE.
  Hypoxanthine => Xanthine. Hypoxanthine + NAD+ + H2O <=> Xanthine + NADH + H+ (R01768, EC 1.17.1.4). Catalysed by xanthine dehydrogenase YagS FAD-binding subunit: MJ205_11695.
  5-Hydroxyisourate => 5-Hydroxy-2-oxo-4-ureido-2,5-dihydro-1H-imidazole-5-carboxylate. 5-Hydroxyisourate + H2O <=> 5-Hydroxy-2-oxo-4-ureido-2,5-dihydro-1H-imidazole-5-carboxylate (R06601, EC 3.5.2.17). Catalysed by 5-hydroxyisourate hydrolase: uraH (MJ205_03225).
  5-Hydroxy-2-oxo-4-ureido-2,5-dihydro-1H-imidazole-5-carboxylate => (S)-Allantoin. 5-Hydroxy-2-oxo-4-ureido-2,5-dihydro-1H-imidazole-5-carboxylate <=> (S)-Allantoin + CO2 (R06604, EC 4.1.1.97). Catalysed by 2-oxo-4-hydroxy-4-carboxy-5-ureidoimidazoline decarboxylase: uraD (MJ205_17300).
  (S)-Allantoin <=> Allantoate. (S)-Allantoin + H2O <=> Allantoate (R02425, EC 3.5.2.5). Catalysed by allantoinase: puuE (MJ205_03215).
  Adenine => Hypoxanthine. Adenine + H2O <=> Hypoxanthine + Ammonia (R01244, EC 3.5.4.2). Catalysed by adenine deaminase: MJ205_14220.
  dADP <=> dATP. ATP + dADP <=> ADP + dATP (R01137, EC 2.7.4.6). Catalysed by nucleoside-diphosphate kinase: ndk.
  dAMP <=> Deoxyadenosine. dAMP + H2O <=> Deoxyadenosine + Orthophosphate (R02088, EC 3.1.3.5). Catalysed by 5'-nucleotidase: MJ205_16290; 5'/3'-nucleotidase: surE.
  Xanthosine 5'-phosphate => Xanthosine. Xanthosine 5'-phosphate + H2O <=> Xanthosine + Orthophosphate (R02719, EC 3.1.3.5). Catalysed by 5'-nucleotidase: MJ205_16290; 5'/3'-nucleotidase: surE.
  Urea => HCO3- + Ammonia. Urea + 2 H2O <=> HCO3- + 2 Ammonia (R13420, EC 3.5.1.5). Catalysed by urease subunit alpha: ureC (MJ205_15410).
  dGDP <=> dGTP. ATP + dGDP <=> ADP + dGTP (R01857, EC 2.7.4.6). Catalysed by nucleoside-diphosphate kinase: ndk.
  dGMP <=> Deoxyguanosine. dGMP + H2O <=> Deoxyguanosine + Orthophosphate (R01968, EC 3.1.3.5). Catalysed by 5'-nucleotidase: MJ205_16290; 5'/3'-nucleotidase: surE.
  dGMP <=> dGDP. ATP + dGMP <=> ADP + dGDP (R02090, EC 2.7.4.8). Catalysed by guanylate kinase: gmk.
  N6-Succino-2-amino-2'-deoxyadenylate => dZMP. N6-Succino-2-amino-2'-deoxyadenylate <=> dZMP + Fumarate (R12851, EC 4.3.2.2). Catalysed by adenylosuccinate lyase: purB.
  dZMP => dZDP. dZMP + ATP <=> dZDP + ADP (R12852, EC 2.7.4.8). Catalysed by guanylate kinase: gmk.
  dZDP => dZTP. dZDP + ATP <=> dZTP + ADP (R12853, EC 2.7.4.6). Catalysed by nucleoside-diphosphate kinase: ndk.
  IDP <=> ITP. ATP + IDP <=> ADP + ITP (R00722, EC 2.7.4.6). Catalysed by nucleoside-diphosphate kinase: ndk.
  dIDP <=> dITP. ATP + dIDP <=> ADP + dITP (R03530, EC 2.7.4.6). Catalysed by nucleoside-diphosphate kinase: ndk.
  2',3'-Cyclic AMP => 3'-AMP. 2',3'-Cyclic AMP + H2O <=> 3'-AMP (R03537, EC 3.1.4.16). Catalysed by 2',3'-cyclic-nucleotide 2'-phosphodiesterase / 3'-nucleotidase: MJ205_21490.
  3'-AMP => Adenosine. 3'-AMP + H2O <=> Adenosine + Orthophosphate (R01562, EC 3.1.3.6). Catalysed by 2',3'-cyclic-nucleotide 2'-phosphodiesterase / 3'-nucleotidase: MJ205_21490; 5'/3'-nucleotidase: surE.
  2',3'-Cyclic GMP => Guanosine 3'-phosphate. 2',3'-Cyclic GMP + H2O <=> Guanosine 3'-phosphate (R05135, EC 3.1.4.16). Catalysed by 2',3'-cyclic-nucleotide 2'-phosphodiesterase / 3'-nucleotidase: MJ205_21490.
  Guanosine 3'-phosphate => Guanosine. Guanosine 3'-phosphate + H2O <=> Guanosine + Orthophosphate (R02148, EC 3.1.3.6). Catalysed by 2',3'-cyclic-nucleotide 2'-phosphodiesterase / 3'-nucleotidase: MJ205_21490; 5'/3'-nucleotidase: surE.
  Sulfate => Adenylyl sulfate. ATP + Sulfate <=> Diphosphate + Adenylyl sulfate (R00529, EC 2.7.7.4). Catalysed by sulfate adenylyltransferase subunit 2: cysD (MJ205_07445).

## Modules complete in this genome
  De novo purine biosynthesis, PRPP + glutamine => IMP (M00048)
